A KEGG organism pathway
Organism: Gynuella sunshinyii (Prokaryotes > Bacteria > other Gammaproteobacteria > Gynuella)
Derived from the reference map by orthology, which does not show that the pathway is active here.

Genes:
  YC6258_04337: D-alanine-D-alanine ligase and related ATP-grasp enzyme [K01921; EC 6.3.2.4]
  YC6258_02326: alanine racemase [K01775; EC 5.1.1.1]
  YC6258_02389: UDP-N-acetylmuramyl pentapeptide synthase [K01929; EC 6.3.2.10]
  YC6258_02390: UDP-N-acetylmuramyl pentapeptide phosphotransferase/UDP-N-acetylglucosamine-1-phosphate transferase [K01000; EC 2.7.8.13]
  YC6258_02393: UDP-N-acetylglucosamine:LPS N-acetylglucosamine transferase [K02563; EC 2.4.1.227]

The pathway described above: Vancomycin resistance - Gynuella sunshinyii
KEGG pathway gsn01502
Class: Human Diseases > Drug resistance: antimicrobial
